Organism: Citrus clementina
Source: MapMan bin assignment (PLAZA 5.0)

Genes assigned to this bin (2):
- LOC18042189 (serine--tRNA ligase)
- LOC18042824 (serine--tRNA ligase, chloroplastic/mitochondrial)

MapMan bin: Protein biosynthesis > aminoacyl-tRNA synthetase activities > serine-tRNA ligase
Identifier: 17.2.18
Parent bin: Protein biosynthesis > aminoacyl-tRNA synthetase activities
